Lipoprotein biosynthesis (N-acyl transfer) in Kingella negevensis

Class: Protein modification. Proteins placed by automatic annotation (unreviewed entries).

Member: apolipoprotein N-acyltransferase (EC 2.3.1.269). Genes: lnt (KEBURONENSIS_00434, A0A238TG13)
  N-terminal S-1,2-diacyl-sn-glyceryl-L-cysteinyl-[lipoprotein] + a glycerophospholipid = N-acyl-S-1,2-diacyl-sn-glyceryl-L-cysteinyl-[lipoprotein] + a 2-acyl-sn-glycero-3-phospholipid + H(+) [RHEA:48228]
